# Cell cycle organisation > DNA replication > telomere replication > telomere integrity maintenance complex > component CTC1

Organism: Setaria italica
Source: MapMan bin assignment (PLAZA 5.0)

Genes assigned to this bin (1):
- Seita.2G192000

Identifier: 13.2.5.2.3
Parent bin: Cell cycle organisation > DNA replication > telomere replication > telomere integrity maintenance complex
